One subsystem of AGORA2 Staphylococcus warneri L37603, a genome-scale metabolic model of Staphylococcus warneri L37603, version 2.01: 10 reactions and 15 genes.

- 2-Hydroxybutyrate + Nicotinamide adenine dinucleotide ⇌ 2-Oxobutanoate + proton + Nicotinamide adenine dinucleotide - reduced in the cytosol. 2-Hydroxybutyrate:NAD+ Oxidoreductase (EC 1.1.1.27), encoded by STAWA0001_RS01795 or WP_002450463.1.
- 2-Oxobutanoate + Coenzyme A → Formate + Propanoyl-CoA in the cytosol. 2-Oxobutanoate formate lyase (EC 2.3.1.54), encoded by STAWA0001_RS06610.
- hydrogenphosphate + Propanoyl-CoA → Coenzyme A + Propanoyl phosphate in the cytosol. Phosphate acetyltransferase (EC 2.3.1.8), encoded by STAWA0001_RS04915 or WP_002451080.1.
- ADP + Propanoyl phosphate ⇌ ATP + Propionate in the cytosol. Propionate kinase (EC 2.7.2.1), encoded by STAWA0001_RS10715 or WP_002452203.1.
- ATP + Coenzyme A + Propionate → ADP + hydrogenphosphate + Propanoyl-CoA in the cytosol. Acetate Coenzyme A Ligase (ADP-Forming) (EC 6.2.1.13), encoded by STAWA0001_RS10590 and unknown gene.
- (S)-methylmalonyl-CoA(5-) + Pyruvate ⇌ Oxaloacetate + Propanoyl-CoA in the cytosol. S 2 Methyl 3 oxopropanoyl CoA pyruvate carboxyltransferase, encoded by STAWA0001_RS02575 or WP_002450608.1.
- Malonyl-CoA + Pyruvate ⇌ Acetyl-CoA + Oxaloacetate in the cytosol. Malonyl CoA pyruvate carboxytransferase, encoded by WP_002450608.1 or STAWA0001_RS02575.
- ATP + proton + Isobutyrate, 2-Methylpropanoate ⇌ 2-Methylpropanoyl phosphate + ADP in the cytosol. ATP:branched-chain-fatty-acid 1-phosphotransferase, encoded by WP_002451290.1 or WP_002451354.1.
- Water + (S)-methylmalonyl-CoA(5-) ⇌ Methylmalonate + Coenzyme A + proton in the cytosol. (S)-Methylmalonyl-CoA hydrolase, encoded by STAWA0001_RS11130.
- Coenzyme A + 3-oxopropanoate + Nicotinamide adenine dinucleotide phosphate ⇌ proton + Malonyl-CoA + Nicotinamide adenine dinucleotide phosphate - reduced in the cytosol. 3-Oxopropanoate:NADP+ oxidoreductase (decarboxylating, CoA-acetylating), encoded by STAWA0001_RS06245 or WP_002451355.1.

Genes: STAWA0001_RS01795, WP_002450463.1, STAWA0001_RS10590, WP_002451290.1, WP_002451354.1, WP_002450608.1, STAWA0001_RS02575, STAWA0001_RS11130, STAWA0001_RS06245, WP_002451355.1, STAWA0001_RS06610, STAWA0001_RS10715, WP_002452203.1, STAWA0001_RS04915, WP_002451080.1

Subsystem: Propanoate metabolism